Citrate cycle (TCA cycle) in unclassified Clostridiales 5 (metagenomic species pangenome msp_0566)
Subsystem of Gut microbiome atlas model msp_0566, a genome-scale metabolic model of unclassified Clostridiales 5 (metagenomic species pangenome msp_0566). It holds 8 reactions.
The model file names no subsystems; reactions are grouped by the subsystem or pathway that their identifiers have in BiGG, VMH, KEGG or MetaCyc, so a group may be only a fragment of its pathway.

1. Oxalosuccinate:NADP+ oxidoreductase (decarboxylating) (rxn00199), EC 1.1.1.42
   H+ + Oxalosuccinate => CO2 + 2-Oxoglutarate  (cytosol)

2. Pyruvate:carbon-dioxide ligase (ADP-forming) (rxn00250), EC 6.4.1.1
   ATP + Pyruvate + H2CO3 <=> ADP + Phosphate + Oxaloacetate + H+  (cytosol)

3. Citrate oxaloacetate-lyase ((pro-3S)-CH2COO- -> acetyl-CoA) (rxn00256), EC 2.3.3.1, 2.3.3.3, 4.1.3.7
   H2O + Acetyl-CoA + Oxaloacetate => CoA + H+ + Citrate  (cytosol)

4. citrate hydro-lyase (rxn00974), EC 4.2.1.3, 4.2.1.4
   Citrate <=> H2O + cis-Aconitate  (cytosol)

5. isocitrate hydro-lyase (rxn01388), EC 4.2.1.3
   Isocitrate <=> H2O + cis-Aconitate  (cytosol)

6. (S)-Malate hydro-lyase (rxn00799), EC 4.2.1.2
   L-Malate <=> H2O + Fumarate  (cytosol)

7. Succinate:ubiquinone oxidoreductase (rxn06109), EC 1.3.5.1
   Succinate + Q <=> Fumarate + QH2  (cytosol)

8. Isocitrate:NADP+ oxidoreductase (decarboxylating) (rxn01387), EC 1.1.1.42
   NADPH + H+ + Oxalosuccinate => NADP + Isocitrate  (cytosol)